UDP-N-acetyl-alpha-D-glucosamine biosynthesis in Fannyhessea vaginae DSM 15829

Class: Nucleotide-sugar biosynthesis. Proteins placed by automatic annotation (unreviewed entries).

Sub-pathway: UDP-N-acetyl-alpha-D-glucosamine from N-acetyl-alpha-D-glucosamine 1-phosphate
Step 1 of 1: UDP-N-acetylglucosamine diphosphorylase (EC 2.7.7.23); glucosamine-1-phosphate N-acetyltransferase (EC 2.3.1.157). Genes: glmU (HMPREF0091_10299, F1T3Q8)
  N-acetyl-alpha-D-glucosamine 1-phosphate + UTP + H(+) = UDP-N-acetyl-alpha-D-glucosamine + diphosphate [RHEA:13509]
  alpha-D-glucosamine 1-phosphate + acetyl-CoA = N-acetyl-alpha-D-glucosamine 1-phosphate + CoA + H(+) [RHEA:13725]
